stachyose biosynthesis

Organism: Zea mays CML333
Source: MaizeGDB_E2P2_CML333 E2P2 pathway table (computationally predicted pathway/genome database)

Reactions in order:
1. UDP-α-D-galactose + myo-inositol => H+ + galactinol + UDP (EC 2.4.1.123; 2.4.1.123-RXN)
   enzyme: inositol 3-alpha-galactosyltransferase, encoded by Zm00026ab015120, Zm00026ab334430, Zm00026ab397840
2. galactinol + sucrose => myo-inositol + raffinose (EC 2.4.1.82; 2.4.1.82-RXN)
   enzyme: galactinol--sucrose galactosyltransferase, encoded by Zm00026ab033720, Zm00026ab062050, Zm00026ab079620, Zm00026ab122970, Zm00026ab284730, Zm00026ab306300
3. galactinol + raffinose => myo-inositol + stachyose (EC 2.4.1.67; 2.4.1.67-RXN)
   no enzyme is linked to this step in the database

Genes (9): Zm00026ab015120, Zm00026ab334430, Zm00026ab397840, Zm00026ab033720, Zm00026ab062050, Zm00026ab079620, Zm00026ab122970, Zm00026ab284730, Zm00026ab306300

Identifier: PWY-5337
Synonyms: raffinose biosynthesis
Pathway class: Oligosaccharide Biosynthesis
Evidence in the reference record: experimental
References: PMID 10334866, 11115877, 11846875, 15474032

Summary (from the reference record of this pathway):
General Information: Stachyose and raffinose are two members of the so-called 'raffinose series' of sucrosyl oligosaccharides (also known as raffinose family oligosaccharides, RFOs). Sucrosyl oligosaccharides represent a large portion of primary oligosaccharides in plants (defined as oligosaccharides synthesized by the action of a glycosyl transferase that mediates the transfer of a glycopyranosyl residue to either the glucopyranosyl or fructofuranosyl moiety of sucrose. They are differentiated from secondary oligosaccharides which are generated by the hydrolysis of higher oligosaccharides, polysaccharides or heterosides. For review, see ). Members of the raffinose series occur at least in traces in each plant family; it is one of the most widespread sucrosyl oligosaccharide series in flowering plants and might even be ubiquitous (see for review). This series comprises raffinose, stachyose, verbascose,ajugose (see also ajugose biosynthesis I (galactinol-dependent)) as well as several other compounds with a higher degree of polymerization (DP; the highest is a nonasaccharide; none of these higher-DP oligosaccharides in the series have not yet been named). The sugars of this series consist of α1,6-linked chains of D-galactose attached to the 6-glucosyl position of sucrose. They are synthesized in leaves, roots and tubers. Raffinose is usually found in all parts of the plants including seeds, unless another sucrosyl oligosaccharide series prevails. Stachyose is often the main oligosaccharide in storage organs although variations occur between species. Functionally, these soluble carbohydrates are used for carbon transport and storage by the plant, although they have also been reported as possibly acting as protective agents during maturation of drying seeds and during cold stress [PMID 12223781, 11115899]. Sugars of this series have long been considered as undesirable non-digestible factors that promote flatulence. Recently, however, it has been suggested that they might have beneficial effects on the gut microflora. Moreover, they have been suggested for non-food applications (organ preservation) [PMID 11308150]. Enzymes of the pathway: The first step of the biosynthesis starts with the formation of the unusual galactosyl donor galactinol. The enzyme allowing the formation of this compound is galactinol synthase, which catalyzes the transfer of a galactosyl residue from UDP-galactose onto myo-inositol [UDP-galactose:myo-inositol (1-α-D) galactosyltransferase]. Several enzymes with this activity have been characterized and purified. The only known function of galactinol is in the biosynthesis of RFOs; it has therefore been postulated that galactinol synthase might be the committed and regulatory step for the synthesis of these compounds. The following step consists in the transfer of galactosyl units from galactinol to sucrose to form raffinose, the first RFO of the series. The enzyme catalyzing this reaction is known as raffinose synthase (galactinol:sucrose 6-galactosyltransferase). Stachyose is formed by the additional incorporation of a galactosyl unit to raffinose by a stachyose synthase (galactinol:raffinose 6-galactosyltransferase).
